Regulon: Phvul.003G190900 targets
Species: Phaseolus vulgaris
Database: PlantRegMap
Method: promoter motif matches that lie in conserved elements or pass the FunTFBS conservation filter

Targets with a functional binding site (FunTFBS) (234):
Phvul.001G013200, Phvul.001G016100, Phvul.001G032900, Phvul.001G035200, Phvul.001G041900, Phvul.001G046900, Phvul.001G059100, Phvul.001G065400, Phvul.001G100200, Phvul.001G109200, Phvul.001G111300, Phvul.001G111500, Phvul.001G112200, Phvul.001G115700, Phvul.001G119900, Phvul.001G124400, Phvul.001G125800, Phvul.001G140900, Phvul.001G143000, Phvul.001G157500, Phvul.001G171100, Phvul.001G174200, Phvul.001G175100, Phvul.001G179900, Phvul.001G183400,
Phvul.001G186900, Phvul.001G187600, Phvul.001G192800, Phvul.001G216600, Phvul.001G216700, Phvul.001G218500, Phvul.001G225000, Phvul.001G230500, Phvul.001G236000, Phvul.001G238300, Phvul.001G243300, Phvul.001G250200, Phvul.001G251300, Phvul.002G017700, Phvul.002G067700, Phvul.002G100500, Phvul.002G111400, Phvul.002G111700, Phvul.002G120200, Phvul.002G128900, Phvul.002G132000, Phvul.002G147200, Phvul.002G158300, Phvul.002G185400, Phvul.002G191100,
Phvul.002G194700, Phvul.002G215500, Phvul.002G222100, Phvul.002G232300, Phvul.002G238500, Phvul.002G241300, Phvul.002G254600, Phvul.002G268200, Phvul.002G269600, Phvul.002G270200, Phvul.002G293400, Phvul.002G313100, Phvul.002G318800, Phvul.002G324100, Phvul.003G038300, Phvul.003G048200, Phvul.003G055900, Phvul.003G079100, Phvul.003G082900, Phvul.003G084200, Phvul.003G096300, Phvul.003G098300, Phvul.003G111800, Phvul.003G119500, Phvul.003G127400,
Phvul.003G137000, Phvul.003G140500, Phvul.003G149000, Phvul.003G160500, Phvul.003G168600, Phvul.003G168800, Phvul.003G197500, Phvul.003G207400, Phvul.003G214300, Phvul.003G218700, Phvul.003G234800, Phvul.003G246900, Phvul.003G248700, Phvul.003G260100, Phvul.003G265700, Phvul.003G266600, Phvul.003G268200, Phvul.003G278800, Phvul.003G281300, Phvul.004G025400, Phvul.004G031300, Phvul.004G035200, Phvul.004G043700, Phvul.004G059500, Phvul.004G086300,
Phvul.004G091400, Phvul.004G109400, Phvul.004G120500, Phvul.004G138300, Phvul.004G147900, Phvul.004G151400, Phvul.004G160400, Phvul.004G174600, Phvul.005G003500, Phvul.005G006400, Phvul.005G019500, Phvul.005G025500, Phvul.005G031100, Phvul.005G047400, Phvul.005G066600, Phvul.005G073200, Phvul.005G084500, Phvul.005G104600, Phvul.005G137700, Phvul.005G141100, Phvul.005G144500, Phvul.005G155400, Phvul.005G160000, Phvul.005G167900, Phvul.006G011000,
Phvul.006G016800, Phvul.006G095100, Phvul.006G106300, Phvul.006G106400, Phvul.006G131000, Phvul.006G144500, Phvul.006G146100, Phvul.006G148700, Phvul.006G150100, Phvul.006G152900, Phvul.006G162400, Phvul.006G183200, Phvul.006G183300, Phvul.006G195900, Phvul.007G018300, Phvul.007G028700, Phvul.007G052600, Phvul.007G056000, Phvul.007G061300, Phvul.007G079600, Phvul.007G087000, Phvul.007G094300, Phvul.007G094800, Phvul.007G122800, Phvul.007G129500,
Phvul.007G157900, Phvul.007G164300, Phvul.007G167600, Phvul.007G178800, Phvul.007G183400, Phvul.007G197700, Phvul.007G217900, Phvul.007G218000, Phvul.007G229000, Phvul.007G241600, Phvul.007G255600, Phvul.007G260600, Phvul.008G007200, Phvul.008G012600, Phvul.008G018000, Phvul.008G024600, Phvul.008G060000, Phvul.008G061000, Phvul.008G068800, Phvul.008G070500, Phvul.008G081200, Phvul.008G086200, Phvul.008G101900, Phvul.008G139300, Phvul.008G157000,
Phvul.008G184800, Phvul.008G188100, Phvul.008G199900, Phvul.008G213400, Phvul.008G215000, Phvul.008G221700, Phvul.008G226400, Phvul.008G228300, Phvul.008G247400, Phvul.008G260900, Phvul.008G284100, Phvul.009G013400, Phvul.009G029400, Phvul.009G054500, Phvul.009G057800, Phvul.009G064900, Phvul.009G067400, Phvul.009G109600, Phvul.009G113400, Phvul.009G128200, Phvul.009G145800, Phvul.009G150500, Phvul.009G157900, Phvul.009G162100, Phvul.009G167600,
Phvul.009G204500, Phvul.009G209600, Phvul.009G211800, Phvul.009G224800, Phvul.010G006100, Phvul.010G010500, Phvul.010G031500, Phvul.010G041900, Phvul.010G085300, Phvul.010G089100, Phvul.010G118700, Phvul.010G126100, Phvul.010G126700, Phvul.010G139300, Phvul.010G148300, Phvul.010G149700, Phvul.010G157600, Phvul.010G157700, Phvul.011G002100, Phvul.011G006000, Phvul.011G006100, Phvul.011G008100, Phvul.011G025500, Phvul.011G032900, Phvul.011G044100,
Phvul.011G063800, Phvul.011G079800, Phvul.011G094500, Phvul.011G100000, Phvul.011G118600, Phvul.011G127800, Phvul.011G164800, Phvul.011G207900, Phvul.L006700

Targets with a motif in a conserved element (394):
Phvul.003G062900, Phvul.002G179400, Phvul.003G100500, Phvul.004G096500, Phvul.002G154100, Phvul.007G009200, Phvul.005G157600, Phvul.006G138300, Phvul.005G065500, Phvul.011G043900, Phvul.002G240100, Phvul.008G084100, Phvul.005G109400, Phvul.002G018800, Phvul.007G203800, Phvul.002G136600, Phvul.002G030200, Phvul.001G011800, Phvul.010G163000, Phvul.003G135500, Phvul.006G114600, Phvul.011G087500, Phvul.009G124700, Phvul.003G032700, Phvul.002G079900,
Phvul.002G184800, Phvul.008G225600, Phvul.002G112500, Phvul.008G220300, Phvul.001G241200, Phvul.006G199500, Phvul.007G191000, Phvul.006G134300, Phvul.010G094500, Phvul.007G005100, Phvul.011G100600, Phvul.003G088300, Phvul.009G238500, Phvul.001G005500, Phvul.002G325200, Phvul.003G215400, Phvul.008G274200, Phvul.011G024700, Phvul.003G240900, Phvul.011G004400, Phvul.007G104800, Phvul.011G066900, Phvul.003G130700, Phvul.004G156400, Phvul.008G222700,
Phvul.002G280500, Phvul.001G202600, Phvul.001G213500, Phvul.002G306100, Phvul.007G175300, Phvul.009G038200, Phvul.002G284500, Phvul.004G000800, Phvul.005G175000, Phvul.007G082900, Phvul.002G003100, Phvul.006G149700, Phvul.001G205200, Phvul.011G179600, Phvul.010G158200, Phvul.003G239800, Phvul.007G150100, Phvul.001G202300, Phvul.002G085900, Phvul.002G124900, Phvul.003G172400, Phvul.004G163300, Phvul.002G278300, Phvul.011G107500, Phvul.011G038000,
Phvul.009G151800, Phvul.011G177600, Phvul.005G054900, Phvul.001G101100, Phvul.006G217100, Phvul.001G103900, Phvul.009G237700, Phvul.011G087200, Phvul.002G186400, Phvul.003G243600, Phvul.008G128100, Phvul.001G223600, Phvul.001G111400, Phvul.008G280800, Phvul.003G167100, Phvul.009G233900, Phvul.004G126300, Phvul.011G114500, Phvul.002G232100, Phvul.001G197900, Phvul.007G206000, Phvul.003G190900, Phvul.007G026700, Phvul.006G021000, Phvul.002G292600,
Phvul.007G021900, Phvul.004G156300, Phvul.001G228000, Phvul.010G048200, Phvul.009G157300, Phvul.009G201500, Phvul.006G136000, Phvul.009G050200, Phvul.009G137000, Phvul.003G195600, Phvul.008G253300, Phvul.002G330500, Phvul.001G136100, Phvul.003G161200, Phvul.007G003800, Phvul.006G062200, Phvul.005G004800, Phvul.007G038400, Phvul.011G012500, Phvul.008G259800, Phvul.002G076800, Phvul.009G002000, Phvul.003G171500, Phvul.002G154200, Phvul.001G165400,
Phvul.001G013500, Phvul.005G047300, Phvul.006G114200, Phvul.001G197100, Phvul.001G022100, Phvul.001G060900, Phvul.007G112300, Phvul.002G062600, Phvul.011G044800, Phvul.003G050200, Phvul.008G289000, Phvul.001G087000, Phvul.009G170500, Phvul.006G201000, Phvul.002G259400, Phvul.002G134100, Phvul.007G192300, Phvul.007G106600, Phvul.010G150900, Phvul.007G206400, Phvul.010G139900, Phvul.011G034000, Phvul.005G178800, Phvul.003G138200, Phvul.007G055400,
Phvul.005G054400, Phvul.001G071600, Phvul.002G103200, Phvul.001G075400, Phvul.002G318500, Phvul.003G087400, Phvul.007G032500, Phvul.011G058200, Phvul.009G075400, Phvul.006G195300, Phvul.007G120800, Phvul.005G088400, Phvul.008G162500, Phvul.007G171000, Phvul.005G111100, Phvul.001G258000, Phvul.008G208100, Phvul.009G156300, Phvul.003G224700, Phvul.005G080700, Phvul.001G011900, Phvul.008G237600, Phvul.002G289500, Phvul.001G063700, Phvul.002G151600,
Phvul.007G175500, Phvul.003G135100, Phvul.008G027800, Phvul.004G059000, Phvul.003G053700, Phvul.006G126000, Phvul.003G264600, Phvul.001G075100, Phvul.009G152100, Phvul.004G103500, Phvul.002G113300, Phvul.007G030600, Phvul.008G186500, Phvul.006G194000, Phvul.001G185600, Phvul.011G056600, Phvul.009G216900, Phvul.011G033600, Phvul.002G103300, Phvul.001G067700, Phvul.004G163500, Phvul.001G051200, Phvul.008G088200, Phvul.007G027500, Phvul.011G016400,
Phvul.002G099600, Phvul.003G064700, Phvul.009G079700, Phvul.010G137100, Phvul.011G056800, Phvul.011G121000, Phvul.002G094000, Phvul.001G245400, Phvul.007G213800, Phvul.004G171700, Phvul.003G235500, Phvul.004G063600, Phvul.002G321800, Phvul.003G035600, Phvul.003G087700, Phvul.009G259600, Phvul.009G230800, Phvul.009G121700, Phvul.002G316900, Phvul.001G191100, Phvul.003G197100, Phvul.006G141700, Phvul.001G164000, Phvul.007G210600, Phvul.005G083400,
Phvul.006G069600, Phvul.003G123200, Phvul.003G217800, Phvul.008G231900, Phvul.001G205100, Phvul.007G086800, Phvul.009G148100, Phvul.008G191700, Phvul.002G258800, Phvul.006G050800, Phvul.008G223400, Phvul.010G096300, Phvul.001G255600, Phvul.005G173000, Phvul.010G161300, Phvul.005G085600, Phvul.002G321500, Phvul.002G288900, Phvul.007G148800, Phvul.009G094200, Phvul.006G193600, Phvul.003G213800, Phvul.003G080100, Phvul.010G058800, Phvul.003G166900,
Phvul.004G023100, Phvul.006G176400, Phvul.001G231200, Phvul.003G162000, Phvul.008G281800, Phvul.002G015600, Phvul.001G229700, Phvul.007G168900, Phvul.010G082500, Phvul.007G010800, Phvul.005G084600, Phvul.011G188600, Phvul.011G146100, Phvul.007G209300, Phvul.004G113300, Phvul.007G211100, Phvul.006G147500, Phvul.001G140200, Phvul.003G183100, Phvul.004G124000, Phvul.001G022200, Phvul.008G019200, Phvul.005G083600, Phvul.011G023400, Phvul.003G175600,
Phvul.008G058500, Phvul.007G065700, Phvul.002G021500, Phvul.007G055300, Phvul.002G168000, Phvul.009G135300, Phvul.003G034700, Phvul.001G007100, Phvul.009G257700, Phvul.003G200600, Phvul.001G089900, Phvul.008G191400, Phvul.007G114300, Phvul.002G197400, Phvul.006G082500, Phvul.004G147800, Phvul.008G283100, Phvul.006G148200, Phvul.005G180100, Phvul.010G151800, Phvul.003G104600, Phvul.008G214400, Phvul.003G289500, Phvul.004G158400, Phvul.001G173100,
Phvul.002G125100, Phvul.007G205900, Phvul.006G100800, Phvul.009G178300, Phvul.002G093100, Phvul.003G047500, Phvul.002G060200, Phvul.001G246700, Phvul.010G052300, Phvul.003G279500, Phvul.009G199200, Phvul.003G224000, Phvul.002G168400, Phvul.007G007200, Phvul.008G236900, Phvul.003G131000, Phvul.008G243300, Phvul.007G064100, Phvul.003G219400, Phvul.003G232400, Phvul.011G205700, Phvul.002G013700, Phvul.001G039100, Phvul.006G178200, Phvul.001G156500,
Phvul.006G120300, Phvul.003G008300, Phvul.007G201000, Phvul.001G160700, Phvul.001G080700, Phvul.009G080200, Phvul.009G010200, Phvul.006G077200, Phvul.001G110000, Phvul.008G230200, Phvul.005G111300, Phvul.010G130100, Phvul.003G222900, Phvul.001G137200, Phvul.006G058900, Phvul.007G164400, Phvul.011G212100, Phvul.007G194100, Phvul.007G186500, Phvul.006G058100, Phvul.004G013400, Phvul.002G147000, Phvul.007G072300, Phvul.007G083600, Phvul.005G158600,
Phvul.002G039100, Phvul.005G088500, Phvul.009G092600, Phvul.008G067300, Phvul.006G007900, Phvul.005G029800, Phvul.007G177900, Phvul.009G032500, Phvul.002G159700, Phvul.006G163300, Phvul.011G005700, Phvul.006G134800, Phvul.008G120800, Phvul.005G143100, Phvul.003G149100, Phvul.009G133200, Phvul.009G247300, Phvul.011G117500, Phvul.002G166700, Phvul.007G036200, Phvul.003G166100, Phvul.007G123200, Phvul.001G108100, Phvul.008G084900, Phvul.002G194400,
Phvul.007G178500, Phvul.008G161100, Phvul.009G128000, Phvul.001G205400, Phvul.002G115700, Phvul.009G109500, Phvul.001G123800, Phvul.011G037900, Phvul.008G017100, Phvul.004G173600, Phvul.010G113800, Phvul.005G063700, Phvul.004G102700, Phvul.010G059400, Phvul.002G019400, Phvul.007G280700, Phvul.010G161200, Phvul.003G125700, Phvul.001G094700
